Tetrahydrofolate biosynthesis in Pseudomassariella vexata

Class: Cofactor biosynthesis. Proteins placed by automatic annotation (unreviewed entries).

Sub-pathway: 4-aminobenzoate from chorismate
Step 1 of 2: aminodeoxychorismate synthase (EC 2.6.1.85). Genes: BCR38DRAFT_12837 (A0A1Y2EJU5)
  chorismate + L-glutamine = 4-amino-4-deoxychorismate + L-glutamate [RHEA:11672]

Sub-pathway: 7,8-dihydrofolate from 2-amino-4-hydroxy-6-hydroxymethyl-7,8-dihydropteridine diphosphate and 4-aminobenzoate
Step 1 of 2: dihydropteroate synthase (EC 2.5.1.15); 2-amino-4-hydroxy-6-hydroxymethyldihydropteridine diphosphokinase (EC 2.7.6.3); dihydroneopterin aldolase (EC 4.1.2.25). Genes: BCR38DRAFT_435775 (A0A1Y2DV41)
  (7,8-dihydropterin-6-yl)methyl diphosphate + 4-aminobenzoate = 7,8-dihydropteroate + diphosphate [RHEA:19949]
  6-hydroxymethyl-7,8-dihydropterin + ATP = (7,8-dihydropterin-6-yl)methyl diphosphate + AMP + H(+) [RHEA:11412]
  7,8-dihydroneopterin = 6-hydroxymethyl-7,8-dihydropterin + glycolaldehyde [RHEA:10540]
